Sema4D mediated inhibition of cell attachment and migration

Organism: Gallus gallus
Source: Reactome R-GGA-416550

Inferred computationally, by protein orthology, from the curated human pathway; names of forms and residue numbers follow that pathway's proteins.

Evidence (PubMed): 18374575, 14770294, 16314868

Parent pathway: Sema4D in semaphorin signaling

Steps in order:

Step 1: SEMA4D interacts with Plexin-B1:Met
Inputs: Plexin-B1:Met [plasma membrane] + ATP [cytosol] + SEMA4D dimer [plasma membrane]
Outputs: ADP [cytosol] + SEMA4D:MET:p-Y-PLXNB1 [plasma membrane]
Enzyme or catalyst: Plexin-B1:Met [plasma membrane], protein tyrosine kinase activity (active unit: MET) (EC 2.7.10.2)
Where:
  Plexin-B1:Met = complex of MET, PLXNB3
  SEMA4D dimer = complex of 2 SEMA4D
  SEMA4D:MET:p-Y-PLXNB1 = complex of SEMA4D dimer, MET:p-Y-PLXNB1
  MET:p-Y-PLXNB1 = complex of MET, phospho-PLXNB3
  phospho-PLXNB3: with O4'-phospho-L-tyrosine
Evidence (PubMed): 18025083, 12198496
Followed by: step 2

Step 2: Active Rac1 interacts with Plexin-B1:Sema4D
Inputs: RAC1:GTP + SEMA4D:MET:p-Y-PLXNB1
Outputs: Sema4D:pPlexin-B1:Met:RAC1-GTP
Location: plasma membrane
Where:
  RAC1:GTP = complex of GTP, RAC1
  Sema4D:pPlexin-B1:Met:RAC1-GTP = complex of RAC1:GTP, SEMA4D:MET:p-Y-PLXNB1
Evidence (PubMed): 11937491, 11035813

Step 3: p190RhoGAP binds Plexin-B1
Inputs: ARHGAP35 [cytosol] + SEMA4D:MET:p-Y-PLXNB1:RND1:GTP [plasma membrane]
Outputs: SEMA4D:MET:p-Y-PLXNB1:RND1:GTP:ARHGAP35 [plasma membrane]
Where:
  SEMA4D:MET:p-Y-PLXNB1:RND1:GTP = complex of RND1:GTP, SEMA4D:MET:p-Y-PLXNB1
  RND1:GTP = complex of GTP, Ghost homologue of RND1
  SEMA4D:MET:p-Y-PLXNB1:RND1:GTP:ARHGAP35 = complex of ARHGAP35, SEMA4D:MET:p-Y-PLXNB1:RND1:GTP
Evidence (PubMed): 16188938
Followed by: step 4

Step 4: Inactivation of Rho-GTP by p190RhoGAP
Inputs: RHOA:GTP [plasma membrane] + H2O [cytosol]
Outputs: RHOA:GDP [plasma membrane] + Pi [cytosol]
Enzyme or catalyst: SEMA4D:MET:p-Y-PLXNB1:RND1:GTP:ARHGAP35 [plasma membrane], GTPase activator activity (active unit: ARHGAP35)
Where:
  RHOA:GTP = complex of GTP, RHOA
  RHOA:GDP = complex of RHOA, GDP
Evidence (PubMed): 16188938

Participating genes (6): ARHGAP35, MET, PLXNB3, RAC1, RHOA, SEMA4D